# ErbB signaling pathway - Aquarana catesbeiana (American bullfrog)
KEGG pathway acat04012
Organism: Aquarana catesbeiana (American bullfrog) (Eukaryotes > Animals > Amphibians > Anura)
Genes are placed on KEGG's reference pathway by orthology. The organism may not use every step.
Class: Environmental Information Processing > Signal transduction

The ErbB family of receptor tyrosine kinases (RTKs) couples binding of extracellular growth factor ligands to intracellular signaling pathways regulating diverse biologic responses, including proliferation, differentiation, cell motility, and survival. Ligand binding to the four closely related members of this RTK family -epidermal growth factor receptor (EGFR, also known as ErbB-1 or HER1), ErbB-2 (HER2), ErbB-3 (HER3), and ErbB-4 (HER4)-induces the formation of receptor homo- and heterodimers and the activation of the intrinsic kinase domain, resulting in phosphorylation on specific tyrosine residues (pY) within the cytoplasmic tail. Signaling effectors containing binding pockets for pY-containing peptides are recruited to activated receptors and induce the various signaling pathways. The Shc- and/or Grb2-activated mitogen-activated protein kinase (MAPK) pathway is a common target downstream of all ErbB receptors. Similarly, the phosphatidylinositol-3-kinase (PI-3K) pathway is directly or indirectly activated by most ErbBs. Several cytoplasmic docking proteins appear to be recruited by specific ErbB receptors and less exploited by others. These include the adaptors Crk, Nck, the phospholipase C gamma (PLCgamma), the intracellular tyrosine kinase Src, or the Cbl E3 ubiquitin protein ligase.

Interactions and regulation (reference wiring, genes placed by orthology):
- Key: -> activation, -| inhibition, => induced expression, =| repressed expression, --- binding, -+- dissociation, ..> indirect effect, -/- lost interaction, ... state change.
- EGF -> 141144607 [EGFR]
- 141144607 [EGFR] -> PLCG1/PLCG2/141144060 [PLCG1]; 141113182 [STAT5B]; CRK/CRKL; SHC1 group (SHC1, SHC2, SHC3, SHC4) (phosphorylation)
- 141144607 [EGFR] -> SRC; GRB2
- PLCG1/PLCG2/141144060 [PLCG1] is linked to CAMK2G group (CAMK2G, CAMK2D, CAMK2A, CAMK2B) via D-myo-Inositol 1,4,5-trisphosphate
- PLCG1/PLCG2/141144060 [PLCG1] is linked to PRKCB/PRKCG/141114265 [PRKCA] via Diacylglycerol
- SRC -> PTK2 (phosphorylation)
- CRK/CRKL -> ABL1/ABL2
- SHC1 group -> GRB2
- GRB2 -> SOS2/SOS1
- SOS2/SOS1 -> HRAS group (HRAS, KRAS, NRAS, 141110762 [KRAS])
- HRAS group -> BRAF/RAF1/ARAF
- BRAF/RAF1/ARAF -> MAP2K1 (phosphorylation)
- MAP2K1 -> MAPK1 (phosphorylation)
- MAPK1 -> MYC; ELK1 (phosphorylation)
- GRB2 -> GAB1
- GAB1 -> PIK3CD group (PIK3CD, PIK3CB, PIK3CA, PIK3R3, PIK3R2, PIK3R1)
- PIK3CD group is linked to AKT2/AKT1 via Phosphatidylinositol-3,4,5-trisphosphate
- AKT2/AKT1 -> MTOR (phosphorylation)
- AKT2/AKT1 -| BAD; GSK3B; 141132802 [CDKN1B]; CDKN1A (phosphorylation)
- MTOR -> RPS6KB2/RPS6KB1 (phosphorylation)
- 141144607 [EGFR] -> PLCG1/PLCG2/141144060 [PLCG1]; CBL/CBLB; 141113182 [STAT5B]; CRK/CRKL (phosphorylation)
- 141144607 [EGFR] -> SRC; GRB2
- 141144607 [EGFR] ..> NCK1
- NCK1 -> PAK1 group (PAK1, PAK2, PAK3, PAK4, PAK5, PAK6)
- PAK1 group ..> MAP2K7
- MAP2K7 -> MAPK10/141106367 [JNK] (phosphorylation)
- MAPK10/141106367 [JNK] -> JUN; ELK1 (phosphorylation)
- TGFA/141106712 [TGFA] -> 141144607 [EGFR]
- AREG -> 141144607 [EGFR]
- EREG -> 141144607 [EGFR]; ERBB4
- ERBB4 -> SHC1 group (phosphorylation)
- ERBB4 -> GRB2; PIK3CD group
- ERBB4 -> 141113182 [STAT5B] (phosphorylation)
- ERBB2 -> SHC1 group (phosphorylation)
- ERBB2 -> GRB2
- the complex of ERBB3 + ERBB2 -> SHC1 group (phosphorylation)
- the complex of ERBB3 + ERBB2 -> GRB2
- ERBB3 -> PIK3CD group
- NRG3 -> ERBB4
- NRG4 -> ERBB4
- the complex of ERBB4 + ERBB2 -> SHC1 group (phosphorylation)
- the complex of ERBB4 + ERBB2 -> GRB2; PIK3CD group

Genes:
- PIK3CD (141111334): phosphatidylinositol 4,5-bisphosphate 3-kinase catalytic subunit delta isoform [K00922; EC 2.7.1.153]
- PIK3CB (141139587): phosphatidylinositol 4,5-bisphosphate 3-kinase catalytic subunit beta isoform isoform X1 [K00922; EC 2.7.1.153]
- PIK3CA (141139779): phosphatidylinositol 4,5-bisphosphate 3-kinase catalytic subunit alpha isoform [K00922; EC 2.7.1.153]
- PLCG1 (141113325): 1-phosphatidylinositol 4,5-bisphosphate phosphodiesterase gamma-1 [K01116; EC 3.1.4.11]
- 141144060: phosphatidylinositol phospholipase C, gamma-1 [K01116; EC 3.1.4.11]
- BAD (141112482): bcl2-associated agonist of cell death [K02158]
- PIK3R3 (141103897): phosphatidylinositol 3-kinase regulatory subunit gamma [K02649]
- PIK3R2 (141108210): phosphatidylinositol 3-kinase regulatory subunit beta [K02649]
- PIK3R1 (141133751): phosphatidylinositol 3-kinase regulatory subunit alpha isoform X1 [K02649]
- 141114265: classical protein kinase C alpha type [K02677; EC 2.7.11.13]
- HRAS (141112268): GTPase HRas [K02833]
- GSK3B (141129467): glycogen synthase kinase-3 beta [K03083; EC 2.7.11.26]
- SOS2 (141116929): son of sevenless homolog 2 isoform X1 [K03099]
- SOS1 (141140457): son of sevenless homolog 1 isoform X1 [K03099]
- EGF (141110782): pro-epidermal growth factor isoform X1 [K04357]
- 141144607: epidermal growth factor receptor [K04361; EC 2.7.10.1]
- GRB2 (141114465): growth factor receptor-bound protein 2 isoform X1 [K04364]
- BRAF (141132888): serine/threonine-protein kinase B-raf isoform X1 [K04365; EC 2.7.11.1]
- RAF1 (141103121): RAF proto-oncogene serine/threonine-protein kinase isoform X1 [K04366; EC 2.7.11.1]
- MAP2K1 (141131231): dual specificity mitogen-activated protein kinase kinase 1 [K04368; EC 2.7.12.2]
- MAPK1 (141141353): mitogen-activated protein kinase 1 [K04371; EC 2.7.11.24]
- ELK1 (141108346): ETS domain-containing protein Elk-1 [K04375]
- MYC (141145501): myc proto-oncogene protein isoform X1 [K04377]
- PAK1 (141126824): serine/threonine-protein kinase PAK 1 [K04409; EC 2.7.11.1]
- PAK2 (141139470): serine/threonine-protein kinase PAK 2 [K04410; EC 2.7.11.1]
- MAP2K7 (141133208): dual specificity mitogen-activated protein kinase kinase 7 isoform X1 [K04431; EC 2.7.12.2]
- CRK (141128976): adapter molecule crk isoform X1 [K04438]
- CRKL (141141954): crk-like protein [K04438]
- 141106367: mitogen-activated protein kinase 8/9/10 (c-Jun N-terminal kinase) [K04440; EC 2.7.11.24]
- MAPK10 (141108462): mitogen-activated protein kinase 10 isoform X1 [K04440; EC 2.7.11.24]
- JUN (141103837): transcription factor Jun [K04448]
- AKT2 (141107629): RAC-beta serine/threonine-protein kinase [K04456; EC 2.7.11.1]
- AKT1 (141116983): RAC-alpha serine/threonine-protein kinase isoform X1 [K04456; EC 2.7.11.1]
- CAMK2G (141106146): calcium/calmodulin-dependent protein kinase type II subunit gamma isoform X1 [K04515; EC 2.7.11.17]
- CAMK2D (141111054): calcium/calmodulin-dependent protein kinase type II subunit delta isoform X1 [K04515; EC 2.7.11.17]
- CAMK2A (141132538): calcium/calmodulin-dependent protein kinase type II subunit alpha isoform X1 [K04515; EC 2.7.11.17]
- CAMK2B (141133048): calcium/calmodulin-dependent protein kinase type II subunit beta isoform X1 [K04515; EC 2.7.11.17]
- RPS6KB2 (141106490): ribosomal protein S6 kinase beta-2 [K04688; EC 2.7.11.1]
- RPS6KB1 (141128155): ribosomal protein S6 kinase beta-1 isoform X1 [K04688; EC 2.7.11.1]
- CBL (141110860): E3 ubiquitin-protein ligase CBL isoform X1 [K04707; EC 2.3.2.27]
- ERBB2 (141114430): receptor tyrosine-protein kinase erbB-2 [K05083; EC 2.7.10.1]
- ERBB3 (141127475): receptor tyrosine-protein kinase erbB-3 [K05084; EC 2.7.10.1]
- ERBB4 (141146855): receptor tyrosine-protein kinase erbB-4 isoform X1 [K05085; EC 2.7.10.1]
- NRG3 (141106261): neuregulin 3 [K05457]
- NRG4 (141131666): neuregulin 4 [K05458]
- SRC (141113437): proto-oncogene tyrosine-protein kinase Src isoform X1 [K05704; EC 2.7.10.2]
- PTK2 (141145535): focal adhesion kinase 1 [K05725; EC 2.7.10.2]
- PAK3 (141108110): serine/threonine-protein kinase PAK 3 isoform X1 [K05733; EC 2.7.11.1]
- PAK4 (141107793): serine/threonine-protein kinase PAK 4 isoform X1 [K05734; EC 2.7.11.1]
- PAK6 (141117244): serine/threonine-protein kinase PAK 6 [K05735; EC 2.7.11.1]
- PAK5 (141141005): serine/threonine-protein kinase PAK 5 isoform X1 [K05736; EC 2.7.11.1]
- PLCG2 (141112825): 1-phosphatidylinositol 4,5-bisphosphate phosphodiesterase gamma-2 isoform X1 [K05859; EC 3.1.4.11]
- SHC1 (141116428): LOW QUALITY PROTEIN: SHC-transforming protein 1 [K06279]
- ABL1 (141108656): abelson tyrosine-protein kinase 1 [K06619; EC 2.7.10.2]
- 141132802: cyclin-dependent kinase inhibitor 1B [K06624]
- CDKN1A (141128390): cyclin-dependent kinase inhibitor 1A [K06625]
- MTOR (141111288): serine/threonine-protein kinase mTOR isoform X1 [K07203; EC 2.7.11.1]
- NCK1 (141139425): NCK adaptor protein 1 [K07365]
- 141110762: GTPase KRas [K07827]
- KRAS (141132714): GTPase KRas isoform X1 [K07827]
- NRAS (141128413): GTPase NRas [K07828]
- 141106712: transforming growth factor, alpha [K08774]
- TGFA (141132972): protransforming growth factor alpha [K08774]
- ARAF (141108355): serine/threonine-protein kinase A-Raf [K08845; EC 2.7.11.1]
- ABL2 (141103604): abelson tyrosine-protein kinase 2 [K08887; EC 2.7.10.2]
- GAB1 (141112016): GRB2-associated-binding protein 1 [K09593]
- AREG (141109366): amphiregulin [K09782]
- EREG (141109382): proepiregulin [K09784]
- 141113182: signal transducer and activator of transcription 5B [K11224]
- SHC2 (141103997): SHC-transforming protein 2 [K17447]
- SHC3 (141146354): SHC-transforming protein 3 [K17448]
- SHC4 (141131418): SHC-transforming protein 4 [K17449]
- PRKCB (141148777): protein kinase C beta type [K19662; EC 2.7.11.13]
- PRKCG (141110934): protein kinase C gamma type isoform X1 [K19663; EC 2.7.11.13]
- CBLB (141127980): E3 ubiquitin-protein ligase CBL-B isoform X1 [K22517; EC 2.3.2.27]
